Virulence (virB operon activation) (SMP0646837)

Organism: Bacteroides sp. 3_2_5
Category: Metabolite Pathway / Disease
Propagated by homology from SMP0290505

Genes in the diagram
virB1, virB2, virB3, virB4, virB5, virB6, virB7, virB8, virB9

Compounds and other labels in the diagram
Adenosine diphosphate; Adenosine triphosphate; Phosphate; Promoter; Water

Description
The virB operon is the largest operon within the virulence regulon, consisting of 11 genes, virB1 to virB11, and is responsible for transferring T-DNA and effector proteins from the bacterium into the plant cell during infection. VirB1 encodes a lytic transglycosylase that degrades the bacterial peptidoglycan cell wall, facilitating insertion and assembly of T4SS. virB2 encodes the major pilin subunit, which is processed and polymerized to form the T-pilus, which is essential for DNA transfer to the plant cell. VirB3 encodes an inner membrane protein necessary for T-DNA secretion and it interacts with virb4 to facilitate formation of the T-pilus. virB4 and VirB11 encode ATPases that generates energy necessary for T-DNA transport across the membrane. VirB5 forms the minor pilin subunit of the T-pilus. virB6 encodes an inner mermbrane protein involved in the transport of virulence factors through the T4SS and also stabilizes virB5 and virB3 and virB7 formation. virB7 encodes an outer membrane lipoprotein, which together with virB9 anchor the T4SS to the bacterial outer membrane. VirB8 encodes a membrane protein that serves as a scaffold for T4SS assembly. virB9 encodes an outer membrane-associated protein that is part of the T4SS channel and lastly, virB10 encodes a transmembrane protein that forms part of the channel through which T-DNA as well as virB2 and virB5 factors are translocated.